SRR22360817_bin.1 (ParkinsonLab/Chicken_microbiome), a genome-scale metabolic model of Candidatus Caccopulliclostridium gallistercoris: subsystems with one or two reactions (part 2 of 2)
The model file names no subsystems; reactions are grouped by the subsystem or pathway that their identifiers have in BiGG, VMH, KEGG or MetaCyc, so a group may be only a fragment of its pathway.

1. dTTP:alpha-D-glucose-1-phosphate thymidylyltransferase, EC 2.7.7.24
   Glucose-1-phosphate + TTP ⇌ PPi + dTDPglucose  (cytosol)
   Genes: k141_150353_24011_23151
2. dTDPglucose 4,6-hydro-lyase, EC 4.2.1.46
   dTDPglucose → H2O + dTDP-4-oxo-6-deoxy-D-glucose  (cytosol)
   Genes: k141_150353_22264_21281
Subsystem: dTDP-beta-L-4-epi-vancosamine biosynthesis

1. dTTP:alpha-D-glucose-1-phosphate thymidylyltransferase, EC 2.7.7.24
   Glucose-1-phosphate + TTP ⇌ PPi + dTDPglucose  (cytosol)
   Genes: k141_150353_24011_23151
2. dTDPglucose 4,6-hydro-lyase, EC 4.2.1.46
   dTDPglucose → H2O + dTDP-4-oxo-6-deoxy-D-glucose  (cytosol)
   Genes: k141_150353_22264_21281
Subsystem: dTDP-beta-L-digitoxose biosynthesis

1. dTTP:alpha-D-glucose-1-phosphate thymidylyltransferase, EC 2.7.7.24
   Glucose-1-phosphate + TTP ⇌ PPi + dTDPglucose  (cytosol)
   Genes: k141_150353_24011_23151
2. dTDPglucose 4,6-hydro-lyase, EC 4.2.1.46
   dTDPglucose → H2O + dTDP-4-oxo-6-deoxy-D-glucose  (cytosol)
   Genes: k141_150353_22264_21281
Subsystem: dTDP-D-ravidosamine and dTDP-4-acetyl-D-ravidosamine biosynthesis

1. dTTP:alpha-D-glucose-1-phosphate thymidylyltransferase, EC 2.7.7.24
   Glucose-1-phosphate + TTP ⇌ PPi + dTDPglucose  (cytosol)
   Genes: k141_150353_24011_23151
2. dTDPglucose 4,6-hydro-lyase, EC 4.2.1.46
   dTDPglucose → H2O + dTDP-4-oxo-6-deoxy-D-glucose  (cytosol)
   Genes: k141_150353_22264_21281
Subsystem: dTDP-L-daunosamine biosynthesis

1. dTTP:alpha-D-glucose-1-phosphate thymidylyltransferase, EC 2.7.7.24
   Glucose-1-phosphate + TTP ⇌ PPi + dTDPglucose  (cytosol)
   Genes: k141_150353_24011_23151
2. dTDPglucose 4,6-hydro-lyase, EC 4.2.1.46
   dTDPglucose → H2O + dTDP-4-oxo-6-deoxy-D-glucose  (cytosol)
   Genes: k141_150353_22264_21281
Subsystem: dTDP-sibirosamine biosynthesis

1. 6-Carboxyhexanoyl-CoA:L-alanine C-carboxyhexanoyltransferase (decarboxylating), EC 2.3.1.47
   H+ + L-Alanine + Pimeloyl-CoA → CoA + CO2 + 8-Amino-7-oxononanoate  (cytosol)
   Genes: k141_110704_6352_5237
Subsystem: 8-amino-7-oxononanoate biosynthesis I

1. 6-Carboxyhexanoyl-CoA:L-alanine C-carboxyhexanoyltransferase (decarboxylating), EC 2.3.1.47
   H+ + L-Alanine + Pimeloyl-CoA → CoA + CO2 + 8-Amino-7-oxononanoate  (cytosol)
   Genes: k141_110704_6352_5237
Subsystem: 8-amino-7-oxononanoate biosynthesis III

1. 6-Carboxyhexanoyl-CoA:L-alanine C-carboxyhexanoyltransferase (decarboxylating), EC 2.3.1.47
   H+ + L-Alanine + Pimeloyl-CoA → CoA + CO2 + 8-Amino-7-oxononanoate  (cytosol)
   Genes: k141_110704_6352_5237
Subsystem: 8-amino-7-oxononanoate biosynthesis II

1. 6-Carboxyhexanoyl-CoA:L-alanine C-carboxyhexanoyltransferase (decarboxylating), EC 2.3.1.47
   H+ + L-Alanine + Pimeloyl-CoA → CoA + CO2 + 8-Amino-7-oxononanoate  (cytosol)
   Genes: k141_110704_6352_5237
Subsystem: 8-amino-7-oxononanoate biosynthesis IV

1. phosphate-transporting ATPase, EC 3.6.3.27, 3.A.1.7.-, 7.3.2.1
   ATP [cytosol] + H2O [cytosol] + Phosphate [extracellular space] → H+ [cytosol] + ADP [cytosol] + 2 Phosphate [cytosol]
   Genes: k141_74819_7781_8773
2. ATP phosphohydrolase (ferric-ion-transporting), EC 3.6.3.30, 7.2.2.e
   ATP [cytosol] + H2O [cytosol] + fe3 [extracellular space] → H+ [cytosol] + ADP [cytosol] + Phosphate [cytosol] + fe3 [cytosol]
   Genes: k141_7699_1107_3113
Subsystem: arsenate detoxification I

1. phosphate-transporting ATPase, EC 3.6.3.27, 3.A.1.7.-, 7.3.2.1
   ATP [cytosol] + H2O [cytosol] + Phosphate [extracellular space] → H+ [cytosol] + ADP [cytosol] + 2 Phosphate [cytosol]
   Genes: k141_74819_7781_8773
Subsystem: PI-ABC-TRANS

1. ATP phosphohydrolase (ferric-ion-transporting), EC 3.6.3.30, 7.2.2.e
   ATP [cytosol] + H2O [cytosol] + fe3 [extracellular space] → H+ [cytosol] + ADP [cytosol] + Phosphate [cytosol] + fe3 [cytosol]
   Genes: k141_7699_1107_3113
Subsystem: arsenate detoxification III (mycothiol)

1. ATP phosphohydrolase (ferric-ion-transporting), EC 3.6.3.30, 7.2.2.e
   ATP [cytosol] + H2O [cytosol] + fe3 [extracellular space] → H+ [cytosol] + ADP [cytosol] + Phosphate [cytosol] + fe3 [cytosol]
   Genes: k141_7699_1107_3113
Subsystem: arsenate detoxification II

1. ATP phosphohydrolase (ferric-ion-transporting), EC 3.6.3.30, 7.2.2.e
   ATP [cytosol] + H2O [cytosol] + fe3 [extracellular space] → H+ [cytosol] + ADP [cytosol] + Phosphate [cytosol] + fe3 [cytosol]
   Genes: k141_7699_1107_3113
Subsystem: roxarsone degradation I

1. pyruvate ferredoxin oxidoreductase, EC 1.2.7.1
   H+ + Acetyl-CoA + CO2 + 2 Reducedferredoxin ⇌ Pyruvate + CoA + 2 Oxidizedferredoxin  (cytosol)
   Genes: k141_109513_2681_3
Subsystem: pyruvate fermentation to butanoate

1. pyruvate ferredoxin oxidoreductase, EC 1.2.7.1
   H+ + Acetyl-CoA + CO2 + 2 Reducedferredoxin ⇌ Pyruvate + CoA + 2 Oxidizedferredoxin  (cytosol)
   Genes: k141_109513_2681_3
Subsystem: reductive TCA cycle I

1. pyruvate ferredoxin oxidoreductase, EC 1.2.7.1
   H+ + Acetyl-CoA + CO2 + 2 Reducedferredoxin ⇌ Pyruvate + CoA + 2 Oxidizedferredoxin  (cytosol)
   Genes: k141_109513_2681_3
Subsystem: incomplete reductive TCA cycle

1. pyruvate ferredoxin oxidoreductase, EC 1.2.7.1
   H+ + Acetyl-CoA + CO2 + 2 Reducedferredoxin ⇌ Pyruvate + CoA + 2 Oxidizedferredoxin  (cytosol)
   Genes: k141_109513_2681_3
Subsystem: reductive TCA cycle II

1. pyruvate ferredoxin oxidoreductase, EC 1.2.7.1
   H+ + Acetyl-CoA + CO2 + 2 Reducedferredoxin ⇌ Pyruvate + CoA + 2 Oxidizedferredoxin  (cytosol)
   Genes: k141_109513_2681_3
Subsystem: pyruvate fermentation to butanol I

1. pyruvate ferredoxin oxidoreductase, EC 1.2.7.1
   H+ + Acetyl-CoA + CO2 + 2 Reducedferredoxin ⇌ Pyruvate + CoA + 2 Oxidizedferredoxin  (cytosol)
   Genes: k141_109513_2681_3
Subsystem: pyruvate fermentation to ethanol III

1. pyruvate ferredoxin oxidoreductase, EC 1.2.7.1
   H+ + Acetyl-CoA + CO2 + 2 Reducedferredoxin ⇌ Pyruvate + CoA + 2 Oxidizedferredoxin  (cytosol)
   Genes: k141_109513_2681_3
Subsystem: pyruvate fermentation to acetone

1. pyruvate ferredoxin oxidoreductase, EC 1.2.7.1
   H+ + Acetyl-CoA + CO2 + 2 Reducedferredoxin ⇌ Pyruvate + CoA + 2 Oxidizedferredoxin  (cytosol)
   Genes: k141_109513_2681_3
Subsystem: pyruvate fermentation to hexanol (engineered)

1. pyruvate ferredoxin oxidoreductase, EC 1.2.7.1
   H+ + Acetyl-CoA + CO2 + 2 Reducedferredoxin ⇌ Pyruvate + CoA + 2 Oxidizedferredoxin  (cytosol)
   Genes: k141_109513_2681_3
Subsystem: isopropanol biosynthesis (engineered)

1. pyruvate ferredoxin oxidoreductase, EC 1.2.7.1
   H+ + Acetyl-CoA + CO2 + 2 Reducedferredoxin ⇌ Pyruvate + CoA + 2 Oxidizedferredoxin  (cytosol)
   Genes: k141_109513_2681_3
Subsystem: PWY-8189

1. pyruvate ferredoxin oxidoreductase, EC 1.2.7.1
   H+ + Acetyl-CoA + CO2 + 2 Reducedferredoxin ⇌ Pyruvate + CoA + 2 Oxidizedferredoxin  (cytosol)
   Genes: k141_109513_2681_3
Subsystem: PWY-8275

1. pyruvate ferredoxin oxidoreductase, EC 1.2.7.1
   H+ + Acetyl-CoA + CO2 + 2 Reducedferredoxin ⇌ Pyruvate + CoA + 2 Oxidizedferredoxin  (cytosol)
   Genes: k141_109513_2681_3
Subsystem: PYR-ACCOA-FROX

1. L-Aspartate:tRNAAsn ligase (AMP-forming), EC 6.1.1.23
   ATP + L-Aspartate + tRNA(Asn) → AMP + H+ + PPi + Asp-tRNA(Asn)  (cytosol)
   Genes: k141_34638_2980_1694
2. L-Aspartate:tRNA(Asp) ligase (AMP-forming), EC 6.1.1.23
   ATP + L-Aspartate + tRNA(Asp) ⇌ AMP + H+ + PPi + L-Aspartyl-tRNA(Asp)  (cytosol)
   Genes: k141_34638_2980_1694
Subsystem: L-asparagine biosynthesis III (tRNA-dependent)

1. L-Serine:tRNA(Ser) ligase (AMP-forming), EC 6.1.1.11
   ATP + L-Serine + tRNA(Ser) ⇌ AMP + 2 H+ + PPi + L-Seryl-tRNA(Ser)  (cytosol)
   Genes: k141_195146_4948_3677
Subsystem: L-selenocysteine biosynthesis I (bacteria)

1. tRNA-guanine:queuine tRNA-ribosyltransferase, EC 2.4.2.29
   Base Q + tRNA guanine ⇌ H+ + Guanine + tRNA queuine  (cytosol)
   Genes: k141_80849_13094_12006
Subsystem: queuosine biosynthesis

1. tRNA-guanine:queuine tRNA-ribosyltransferase, EC 2.4.2.29
   Base Q + tRNA guanine ⇌ H+ + Guanine + tRNA queuine  (cytosol)
   Genes: k141_80849_13094_12006
Subsystem: queuosine biosynthesis III (queuosine salvage)

1. Dodecanoyl-[acyl-carrier-protein] hydrolase, EC 3.1.2.21
   H2O + Dodecanoyl-ACP → H+ + ddca + ACP  (cytosol)
   Genes: k141_7699_1620_3140
Subsystem: acyl-[acyl-carrier protein] thioesterase pathway

1. Dodecanoyl-[acyl-carrier-protein] hydrolase, EC 3.1.2.21
   H2O + Dodecanoyl-ACP → H+ + ddca + ACP  (cytosol)
   Genes: k141_7699_1620_3140
Subsystem: palmitoleate biosynthesis II (plants and bacteria)

1. Dodecanoyl-[acyl-carrier-protein] hydrolase, EC 3.1.2.21
   H2O + Dodecanoyl-ACP → H+ + ddca + ACP  (cytosol)
   Genes: k141_7699_1620_3140
Subsystem: palmitate biosynthesis II (type II fatty acid synthase)

1. Dodecanoyl-[acyl-carrier-protein] hydrolase, EC 3.1.2.21
   H2O + Dodecanoyl-ACP → H+ + ddca + ACP  (cytosol)
   Genes: k141_7699_1620_3140
Subsystem: cis-vaccenate biosynthesis

1. Dodecanoyl-[acyl-carrier-protein] hydrolase, EC 3.1.2.21
   H2O + Dodecanoyl-ACP → H+ + ddca + ACP  (cytosol)
   Genes: k141_7699_1620_3140
Subsystem: stearate biosynthesis II (bacteria and plants)

1. Dodecanoyl-[acyl-carrier-protein] hydrolase, EC 3.1.2.21
   H2O + Dodecanoyl-ACP → H+ + ddca + ACP  (cytosol)
   Genes: k141_7699_1620_3140
Subsystem: palmitate biosynthesis I (type I fatty acid synthase)

1. Dodecanoyl-[acyl-carrier-protein] hydrolase, EC 3.1.2.21
   H2O + Dodecanoyl-ACP → H+ + ddca + ACP  (cytosol)
   Genes: k141_7699_1620_3140
Subsystem: palmitoleate biosynthesis I (from (5Z)-dodec-5-enoate)

1. Dodecanoyl-[acyl-carrier-protein] hydrolase, EC 3.1.2.21
   H2O + Dodecanoyl-ACP → H+ + ddca + ACP  (cytosol)
   Genes: k141_7699_1620_3140
Subsystem: bacterial bioluminescence

1. Dodecanoyl-[acyl-carrier-protein] hydrolase, EC 3.1.2.21
   H2O + Dodecanoyl-ACP → H+ + ddca + ACP  (cytosol)
   Genes: k141_7699_1620_3140
Subsystem: mycobacterial sulfolipid biosynthesis

1. Dodecanoyl-[acyl-carrier-protein] hydrolase, EC 3.1.2.21
   H2O + Dodecanoyl-ACP → H+ + ddca + ACP  (cytosol)
   Genes: k141_7699_1620_3140
Subsystem: anteiso-branched-chain fatty acid biosynthesis

1. Dodecanoyl-[acyl-carrier-protein] hydrolase, EC 3.1.2.21
   H2O + Dodecanoyl-ACP → H+ + ddca + ACP  (cytosol)
   Genes: k141_7699_1620_3140
Subsystem: odd iso-branched-chain fatty acid biosynthesis

1. Dodecanoyl-[acyl-carrier-protein] hydrolase, EC 3.1.2.21
   H2O + Dodecanoyl-ACP → H+ + ddca + ACP  (cytosol)
   Genes: k141_7699_1620_3140
Subsystem: even iso-branched-chain fatty acid biosynthesis

1. Dodecanoyl-[acyl-carrier-protein] hydrolase, EC 3.1.2.21
   H2O + Dodecanoyl-ACP → H+ + ddca + ACP  (cytosol)
   Genes: k141_7699_1620_3140
Subsystem: PWY-8279

1. Dodecanoyl-[acyl-carrier-protein] hydrolase, EC 3.1.2.21
   H2O + Dodecanoyl-ACP → H+ + ddca + ACP  (cytosol)
   Genes: k141_7699_1620_3140
Subsystem: stearate biosynthesis IV

1. L-Glutamate:tRNA(Glu) ligase (AMP-forming), EC 6.1.1.17
   ATP + L-Glutamate + tRNA-Glu → AMP + H+ + PPi + L-Glutamyl-tRNA-Glu  (cytosol)
   Genes: k141_206222_1566_3200
Subsystem: tetrapyrrole biosynthesis I (from glutamate)

1. L-Glutamate:tRNA(Glu) ligase (AMP-forming), EC 6.1.1.17
   ATP + L-Glutamate + tRNA-Glu → AMP + H+ + PPi + L-Glutamyl-tRNA-Glu  (cytosol)
   Genes: k141_206222_1566_3200
Subsystem: glutaminyl-tRNAgln biosynthesis via transamidation

1. calcium transport via ABC system, EC 3.6.3.-
   ATP [cytosol] + H2O [cytosol] + Ca2+ [extracellular space] → H+ [cytosol] + ADP [cytosol] + Phosphate [cytosol] + Ca2+ [cytosol]
   Genes: k141_7699_1107_3113
Subsystem: Oxidative Phosphorylation

1. BAI3OXO-OXRED-RXN, EC 1.3.1.115
   NAD + 3-dehydrocholoyl-CoA → H+ + NADH + 3-dehydro-delta4-choloyl-CoA  (cytosol)
   Genes: k141_190695_190_1986
2. 3-oxocholoyl-CoA 4-desaturase, EC 1.3.1.115
   NAD + 3-dehydrochenodeoxycholoyl-CoA ⇌ H+ + NADH + 7alpha-hydroxy-3-oxochol-4-en-24-oyl-CoA  (cytosol)
   Genes: k141_190695_190_1986
Subsystem: bile acid 7alpha-dehydroxylation

1. BAI3OXO-OXRED-RXN, EC 1.3.1.115
   NAD + 3-dehydrocholoyl-CoA → H+ + NADH + 3-dehydro-delta4-choloyl-CoA  (cytosol)
   Genes: k141_190695_190_1986
2. 3-oxocholoyl-CoA 4-desaturase, EC 1.3.1.115
   NAD + 3-dehydrochenodeoxycholoyl-CoA ⇌ H+ + NADH + 7alpha-hydroxy-3-oxochol-4-en-24-oyl-CoA  (cytosol)
   Genes: k141_190695_190_1986
Subsystem: Dummy subsystem

1. RXN-9787, EC 2.8.1.7
   L-Cysteine + a [ThiI sulfur-carrier protein]-L-cysteine → L-Alanine + a ThiI persulfide  (cytosol)
   Genes: k141_131317_25267_26421 or k141_87691_5343_6440
2. RXN-9788, EC 2.8.1.7
   2 Reducedferredoxin + a ThiI persulfide + Adenylated-ThiS-Proteins → AMP + 2 Oxidizedferredoxin + a [ThiI sulfur-carrier protein]-L-cysteine + C-terminal Gly-NH-CH(2)-C(O)SH residue  (cytosol)
   Genes: k141_131317_25267_26421 or k141_87691_5343_6440
Subsystem: L-alanine biosynthesis III

1. RXN-9787, EC 2.8.1.7
   L-Cysteine + a [ThiI sulfur-carrier protein]-L-cysteine → L-Alanine + a ThiI persulfide  (cytosol)
   Genes: k141_131317_25267_26421 or k141_87691_5343_6440
2. RXN-9788, EC 2.8.1.7
   2 Reducedferredoxin + a ThiI persulfide + Adenylated-ThiS-Proteins → AMP + 2 Oxidizedferredoxin + a [ThiI sulfur-carrier protein]-L-cysteine + C-terminal Gly-NH-CH(2)-C(O)SH residue  (cytosol)
   Genes: k141_131317_25267_26421 or k141_87691_5343_6440
Subsystem: molybdopterin biosynthesis

1. RXN-9787, EC 2.8.1.7
   L-Cysteine + a [ThiI sulfur-carrier protein]-L-cysteine → L-Alanine + a ThiI persulfide  (cytosol)
   Genes: k141_131317_25267_26421 or k141_87691_5343_6440
2. RXN-9788, EC 2.8.1.7
   2 Reducedferredoxin + a ThiI persulfide + Adenylated-ThiS-Proteins → AMP + 2 Oxidizedferredoxin + a [ThiI sulfur-carrier protein]-L-cysteine + C-terminal Gly-NH-CH(2)-C(O)SH residue  (cytosol)
   Genes: k141_131317_25267_26421 or k141_87691_5343_6440
Subsystem: thiazole component of thiamine diphosphate biosynthesis II

1. RXN-9787, EC 2.8.1.7
   L-Cysteine + a [ThiI sulfur-carrier protein]-L-cysteine → L-Alanine + a ThiI persulfide  (cytosol)
   Genes: k141_131317_25267_26421 or k141_87691_5343_6440
2. RXN-9788, EC 2.8.1.7
   2 Reducedferredoxin + a ThiI persulfide + Adenylated-ThiS-Proteins → AMP + 2 Oxidizedferredoxin + a [ThiI sulfur-carrier protein]-L-cysteine + C-terminal Gly-NH-CH(2)-C(O)SH residue  (cytosol)
   Genes: k141_131317_25267_26421 or k141_87691_5343_6440
Subsystem: thiazole component of thiamine diphosphate biosynthesis I

1. RXN-9787, EC 2.8.1.7
   L-Cysteine + a [ThiI sulfur-carrier protein]-L-cysteine → L-Alanine + a ThiI persulfide  (cytosol)
   Genes: k141_131317_25267_26421 or k141_87691_5343_6440
2. RXN-9788, EC 2.8.1.7
   2 Reducedferredoxin + a ThiI persulfide + Adenylated-ThiS-Proteins → AMP + 2 Oxidizedferredoxin + a [ThiI sulfur-carrier protein]-L-cysteine + C-terminal Gly-NH-CH(2)-C(O)SH residue  (cytosol)
   Genes: k141_131317_25267_26421 or k141_87691_5343_6440
Subsystem: [2Fe-2S] iron-sulfur cluster biosynthesis

1. RXN-9787, EC 2.8.1.7
   L-Cysteine + a [ThiI sulfur-carrier protein]-L-cysteine → L-Alanine + a ThiI persulfide  (cytosol)
   Genes: k141_131317_25267_26421 or k141_87691_5343_6440
2. RXN-9788, EC 2.8.1.7
   2 Reducedferredoxin + a ThiI persulfide + Adenylated-ThiS-Proteins → AMP + 2 Oxidizedferredoxin + a [ThiI sulfur-carrier protein]-L-cysteine + C-terminal Gly-NH-CH(2)-C(O)SH residue  (cytosol)
   Genes: k141_131317_25267_26421 or k141_87691_5343_6440
Subsystem: tRNA-uridine 2-thiolation and selenation (bacteria)

1. RXN-9787, EC 2.8.1.7
   L-Cysteine + a [ThiI sulfur-carrier protein]-L-cysteine → L-Alanine + a ThiI persulfide  (cytosol)
   Genes: k141_131317_25267_26421 or k141_87691_5343_6440
2. RXN-9788, EC 2.8.1.7
   2 Reducedferredoxin + a ThiI persulfide + Adenylated-ThiS-Proteins → AMP + 2 Oxidizedferredoxin + a [ThiI sulfur-carrier protein]-L-cysteine + C-terminal Gly-NH-CH(2)-C(O)SH residue  (cytosol)
   Genes: k141_131317_25267_26421 or k141_87691_5343_6440
Subsystem: bis(guanylyl molybdopterin) cofactor sulfurylation

1. RXN-9787, EC 2.8.1.7
   L-Cysteine + a [ThiI sulfur-carrier protein]-L-cysteine → L-Alanine + a ThiI persulfide  (cytosol)
   Genes: k141_131317_25267_26421 or k141_87691_5343_6440
2. RXN-9788, EC 2.8.1.7
   2 Reducedferredoxin + a ThiI persulfide + Adenylated-ThiS-Proteins → AMP + 2 Oxidizedferredoxin + a [ThiI sulfur-carrier protein]-L-cysteine + C-terminal Gly-NH-CH(2)-C(O)SH residue  (cytosol)
   Genes: k141_131317_25267_26421 or k141_87691_5343_6440
Subsystem: cytidylyl molybdenum cofactor sulfurylation

1. RXN-9787, EC 2.8.1.7
   L-Cysteine + a [ThiI sulfur-carrier protein]-L-cysteine → L-Alanine + a ThiI persulfide  (cytosol)
   Genes: k141_131317_25267_26421 or k141_87691_5343_6440
2. RXN-9788, EC 2.8.1.7
   2 Reducedferredoxin + a ThiI persulfide + Adenylated-ThiS-Proteins → AMP + 2 Oxidizedferredoxin + a [ThiI sulfur-carrier protein]-L-cysteine + C-terminal Gly-NH-CH(2)-C(O)SH residue  (cytosol)
   Genes: k141_131317_25267_26421 or k141_87691_5343_6440
Subsystem: THIAZOLE-SYN-GS1

1. acetate reversible transport via proton symport, EC 2.A.1.13.-
   H+ [extracellular space] + Acetate [extracellular space] ⇌ H+ [cytosol] + Acetate [cytosol]
2. L-alanine transport in via proton symport
   H+ [extracellular space] + L-Alanine [extracellular space] ⇌ H+ [cytosol] + L-Alanine [cytosol]
Subsystem: Transport, Inner Membrane

1. L-glutamate:NAD+ oxidoreductase (transaminating), EC 1.4.1.14
   NAD + 2 L-Glutamate ⇌ H+ + 2-Oxoglutarate + NADH + L-Glutamine  (cytosol)
2. L-Glutamate:NAD+ oxidoreductase (deaminating), EC 1.4.1.2, 1.4.1.3, 1.4.1.4
   H2O + NAD + L-Glutamate ⇌ H+ + 2-Oxoglutarate + NADH + NH3  (cytosol)
Subsystem: Alanine, aspartate and glutamate metabolism

1. ATP:NADH 2'-phosphotransferase, EC 2.7.1.86
   ATP + NADH → H+ + ADP + NADPH  (cytosol)
Subsystem: NAD/NADH phosphorylation and dephosphorylation

1. ATP:FMN adenylyltransferase, EC 2.7.7.2
   ATP + FMN ⇌ PPi + FAD  (cytosol)
Subsystem: Riboflavin metabolism

1. Adenosine 3',5'-bisphosphate 3'-phosphohydrolase, EC 3.1.3.7
   H2O + Adenosine 3-5-bisphosphate → AMP + Phosphate  (cytosol)
Subsystem: Cysteine Metabolism

1. glutamate racemase, EC 5.1.1.3
   L-Glutamate ⇌ D-Glutamate  (cytosol)
Subsystem: D-Glutamine and D-glutamate metabolism

1. UDPglucose 4-epimerase, EC 5.1.3.2
   UDP-glucose ⇌ UDP-galactose  (cytosol)
Subsystem: Galactose metabolism

1. D-glucose aldose-ketose-isomerase, EC 5.3.1.5
   D-Glucose ⇌ D-Fructose  (cytosol)
Subsystem: Alternate Carbon Metabolism

1. alanine racemase, EC 5.1.1.10, 5.1.1.1
   L-Alanine ⇌ D-Alanine  (cytosol)
Subsystem: D-Alanine metabolism

1. GTP 7,8-8,9-dihydrolase, EC 3.5.4.16
   H2O + GTP → 2 H+ + Formate + 7,8-Dihydroneopterin 3'-triphosphate  (cytosol)
Subsystem: superpathway of chorismate metabolism

1. L-Glutamate:L-cysteine gamma-ligase (ADP-forming), EC 6.3.2.2
   ATP + L-Glutamate + L-Cysteine → H+ + ADP + Phosphate + gamma-Glutamylcysteine  (cytosol)
2. gamma-L-Glutamyl-L-cysteine:glycine ligase (ADP-forming), EC 6.3.2.3
   ATP + Glycine + gamma-Glutamylcysteine → H+ + ADP + Phosphate + GSH  (cytosol)
Subsystem: Glutathione metabolism

1. methanol:NAD+ oxidoreductase, EC 1.1.1.244
   NAD + Methanol ⇌ H+ + NADH + Formaldehyde  (cytosol)
2. carbon-monoxide,water:ferredoxin oxidoreductase, EC 1.2.7.4
   H2O + 2 Oxidizedferredoxin + CO ⇌ 3 H+ + CO2 + 2 Reducedferredoxin  (cytosol)
Subsystem: Methane metabolism

1. ATP:thiamine diphosphotransferase, EC 2.7.6.2
   ATP + Thiamin → AMP + H+ + TPP  (cytosol)
2. 1-Deoxy-D-xylulose-5-phosphate pyruvate-lyase (carboxylating), EC 2.2.1.7
   H+ + Pyruvate + Glyceraldehyde3-phosphate → CO2 + 1-deoxy-D-xylulose5-phosphate  (cytosol)
Subsystem: Thiamine metabolism

1. CTP:sn-glycerol-3-phosphate cytidylyltransferase, EC 2.7.7.39
   CTP + Glycerol-3-phosphate ⇌ PPi + CDPglycerol  (cytosol)
Subsystem: Glycerophospholipid metabolism

1. AMP,sulfite:acceptor oxidoreductase (adenosine-5'-phosphosulfate-forming), EC 1.8.99.2
   APS + FADH2 → AMP + 2 H+ + FAD + Sulfite  (cytosol)
2. hydrogen-sulfide:NADP+ oxidoreductase, EC 1.8.1.2
   3 H+ + 3 NADPH + Sulfite → 3 H2O + 3 NADP + H2S  (cytosol)
Subsystem: Sulfur metabolism

1. ATP:D-fructose 1-phosphotransferase, EC 2.7.1.3
   ATP + D-Fructose → H+ + ADP + D-fructose-1-phosphate  (cytosol)
Subsystem: Fructose and mannose metabolism

1. 5,6,7,8-Tetrahydrofolate:NAD+ oxidoreductase, EC 1.5.1.3, 1.5.1.4
   NAD + Tetrahydrofolate ⇌ H+ + NADH + Dihydrofolate  (cytosol)
Subsystem: One carbon pool by folate

1. Glycerol:NAD+ oxidoreductase, EC 1.1.1.1
   NAD + Glycerol ⇌ H+ + NADH + D-Glyceraldehyde  (cytosol)
Subsystem: Glycerolipid metabolism

1. L-Leucine:2-oxoglutarate aminotransferase, EC 2.6.1.42, 2.6.1.6, 2.6.1.67
   2-Oxoglutarate + L-Leucine ⇌ L-Glutamate + 4MOP  (cytosol)
2. L-Isoleucine:2-oxoglutarate aminotransferase, EC 2.6.1.42
   2-Oxoglutarate + L-Isoleucine ⇌ L-Glutamate + 3MOP  (cytosol)
Subsystem: Valine, leucine and isoleucine degradation

1. 4-methyl-2-oxopentanoate:NAD+ oxidoreductase (CoA-mehtylpropanoylating), EC 1.2.1.25
   CoA + NAD + 4MOP → NADH + CO2 + Isovaleryl-CoA  (cytosol)
Subsystem: L-leucine degradation I

1. ATP:pyridoxine 5'-phosphotransferase, EC 2.7.1.-, 2.7.1.35
   ATP + Pyridoxol → H+ + ADP + Pyridoxine phosphate  (cytosol)
Subsystem: Vitamin B6 metabolism

1. L-Aspartate-4-semialdehyde hydro-lyase (adding pyruvate and cyclizing), EC 4.2.1.52
   Pyruvate + L-Aspartate4-semialdehyde → H+ + H2O + (2S,4S)-4-Hydroxy-2,3,4,5-tetrahydrodipicolinate  (cytosol)
Subsystem: L-lysine biosynthesis I

1. (S)-3-methyl-2-oxopentanoate:NAD+ 2-oxidoreductase (CoA-methylbutanoylating), EC 1.2.1.25
   CoA + NAD + 3MOP → NADH + CO2 + 2-Methylbutyryl-CoA  (cytosol)
Subsystem: L-isoleucine degradation I

1. 2,3,4,5-Tetrahydrodipicolinate:NAD+ oxidoreductase, EC 1.17.1.8, 1.3.1.26
   H+ + NADH + (2S,4S)-4-Hydroxy-2,3,4,5-tetrahydrodipicolinate → H2O + NAD + tetrahydrodipicolinate  (cytosol)
2. UDP-N-acetylmuramoyl-L-alanyl-D-glutamyl-meso-2,6-diaminoheptanedioate:D-alanyl-D-alanine ligase(ADP-forming), EC 6.3.2.10
   ATP + Ala-Ala + UDP-N-acetylmuramoyl-L-alanyl-D-gamma-glutamyl-meso-2-6-diaminopimelate → H+ + ADP + Phosphate + UDP-N-acetylmuramoyl-L-alanyl-D-glutamyl-6-carboxy-L-lysyl-D-alanyl- D-alanine  (cytosol)
Subsystem: Lysine biosynthesis

1. UDP-N-acetyl-D-mannosamine:N-acetyl-beta-D-glucosaminyldiphosphoundecaprenol beta-1,4-N-acetylmannosaminyltransferase, EC 2.4.1.187
   UDP-N-acetyl-D-mannosamine + Undecaprenyl diphospho N-acetyl-glucosamine ⇌ UDP + N-Acetyl-beta-D-mannosaminyl-1,4-N-acetyl-D- glucosaminyldiphosphoundecaprenol  (cytosol)
Subsystem: poly(ribitol phosphate) wall teichoic acid biosynthesis I (B. subtilis)

1. glycinamide ribonucleotide transformylase, EC 2.1.2.-
   ATP + Formate + GAR → H+ + ADP + Phosphate + N-Formyl-GAR  (cytosol)
Subsystem: superpathway of purine nucleotides de novo biosynthesis II

1. S-adenosyl-L-methionine:N,N-dimethylglycine N-methyltransferase, EC 2.1.1.-, 2.1.1.157, 2.1.1.161
   H+ + S-Adenosyl-homocysteine + BET → S-Adenosyl-L-methionine + Dimethylglycine  (cytosol)
Subsystem: glycine betaine biosynthesis IV (from glycine)

1. 5-Methyltetrahydrofolate:Corrinoid Co-methyltransferase, EC 2.1.1.-, 2.1.1.258, 2.3.1.169
   H+ + 5-Methyltetrahydrofolate + Corrinoid ⇌ Tetrahydrofolate + Methylcorrinoid  (cytosol)
Subsystem: Carbon fixation pathways in prokaryotes

1. UDP-N-acetyl-D-glucosamine:undecaprenyl-phosphate N-acetyl-D-glucosamine phosphotransferase, EC 2.7.8.33
   UDP-N-acetylglucosamine + Undecaprenylphosphate ⇌ UMP + Undecaprenyl diphospho N-acetyl-glucosamine  (cytosol)
Subsystem: enterobacterial common antigen biosynthesis

1. acyl-CoA:sn-glycerol-3-phosphate 1-O-acyltransferase, EC 2.3.1.15
   Glycerol-3-phosphate + strcoa → CoA + 1-octadecanoyl-sn-glycerol 3-phosphate  (cytosol)
Subsystem: superpathway of phospholipid biosynthesis I (bacteria)

1. diaminopimelate dehydrogenase
   2 H+ + NADPH + NH3 + tetrahydrodipicolinate ⇌ NADP + meso-2,6-Diaminopimelate  (cytosol)
Subsystem: Threonine and Lysine Metabolism

1. UDP-glucose:D-fructose-6-phosphate 2-alpha-D-glucosyltransferase, EC 2.4.1.14
   UDP-glucose + 6-O-phosphonato-beta-D-fructofuranose ⇌ UDP + 6-Phosphosucrose  (cytosol)
Subsystem: Starch and sucrose metabolism

1. 5-deoxyadenosine phosphorylase
   Phosphate + 5'-Deoxyadenosine → 5-Deoxyribose-1-phosphate + Adenine  (cytosol)
Subsystem: 5'-deoxyadenosine degradation I